# Biosynthesis of unsaturated fatty acids - Micromonospora carbonacea
KEGG pathway mcab01040
Organism: Micromonospora carbonacea (Prokaryotes > Bacteria > Actinomycetota > Micromonospora)
Projected from a reference pathway through KEGG orthologs, so not all of it need apply to this organism.
Class: Metabolism > Lipid metabolism

## Reactions
Palmitoyl-CoA => Hexadecanoic acid. Palmitoyl-CoA + H2O <=> CoA + Hexadecanoic acid (R01274, EC 3.1.2.20). Catalysed by acyl-CoA thioesterase II: HXZ27_22280.
Octadecanoyl-[acyl-carrier protein] => Oleoyl-[acyl-carrier protein]. Octadecanoyl-[acyl-carrier protein] + 2 Reduced ferredoxin + Oxygen + 2 H+ <=> Oleoyl-[acyl-carrier protein] + 2 Oxidized ferredoxin + 2 H2O (R03370, EC 1.14.19.2). Catalysed by acyl-[acyl-carrier protein] desaturase: HXZ27_20720.
Stearoyl-CoA => Oleoyl-CoA. Stearoyl-CoA + 2 Ferrocytochrome b5 + Oxygen + 2 H+ <=> Oleoyl-CoA + 2 Ferricytochrome b5 + 2 H2O (R02222, EC 1.14.19.1). Catalysed by stearoyl-CoA desaturase (Delta-9 desaturase): HXZ27_04665.
Links Stearoyl-CoA and Oleoyl-CoA. Stearoyl-CoA + NADPH + H+ + Oxygen <=> Oleoyl-CoA + NADP+ + 2 H2O (R12048, EC 1.14.19.-). Catalysed by NADPH-dependent stearoyl-CoA 9-desaturase: HXZ27_16860; stearoyl-CoA 9-desaturase NADPH oxidoreductase: HXZ27_16855.
Palmitoyl-CoA => Palmitoleoyl-CoA. Palmitoyl-CoA + 2 Ferrocytochrome b5 + Oxygen + 2 H+ <=> Palmitoleoyl-CoA + 2 Ferricytochrome b5 + 2 H2O (R12173, EC 1.14.19.1). Catalysed by stearoyl-CoA desaturase (Delta-9 desaturase): HXZ27_04665.
